A KEGG organism pathway
Organism: Staphylococcus taiwanensis (Prokaryotes > Bacteria > Bacilli > Staphylococcus)
Derived from the reference map by orthology, which does not show that the pathway is active here.

[Reaction sequence 1]
Step 1: Carbamoyl phosphate + L-Ornithine => L-Citrulline. Carbamoyl phosphate + L-Ornithine <=> Orthophosphate + L-Citrulline (R01398, EC 2.1.3.3). Catalysed by ornithine carbamoyltransferase: argF (HYI43_01025).
Step 2: L-Citrulline + L-Aspartate => N-(L-Arginino)succinate. ATP + L-Citrulline + L-Aspartate <=> AMP + Diphosphate + N-(L-Arginino)succinate (R01954, EC 6.3.4.5). Catalysed by argininosuccinate synthase: HYI43_09310.
Step 3: N-(L-Arginino)succinate => L-Arginine + Fumarate. N-(L-Arginino)succinate <=> Fumarate + L-Arginine (R01086, EC 4.3.2.1). Catalysed by argininosuccinate lyase: argH (HYI43_09315).

[Reaction sequence 2 (genes listed for only part of it)]
Step 1: Ammonia => L-Glutamine. ATP + L-Glutamate + Ammonia <=> ADP + Orthophosphate + L-Glutamine (R00253, EC 6.3.1.2). Catalysed by glutamine synthetase: glnA (HYI43_07425).
Step 2: L-Glutamine => Carbamoyl phosphate. 2 ATP + L-Glutamine + HCO3- + H2O <=> 2 ADP + Orthophosphate + L-Glutamate + Carbamoyl phosphate (R00575, EC 6.3.5.5). Catalysed by carbamoyl-phosphate synthase large subunit: carB (HYI43_07955); carbamoyl-phosphate synthase small subunit: carA (HYI43_07960).
Step 3: Carbamoyl phosphate => L-Citrulline. Reaction R01398 (argF), as in step 1 of reaction sequence 1.
Step 4: L-Citrulline => N-(L-Arginino)succinate. Reaction R01954 (HYI43_09310), as in step 2 of reaction sequence 1.
Step 5: N-(L-Arginino)succinate => L-Arginine. Reaction R01086 (argH), as in step 3 of reaction sequence 1.
Step 6: L-Arginine => CO2 + Ammonia. Reaction R13308. No gene is listed for this step.

[Further reactions]
  L-Glutamate <=> Ammonia. L-Glutamate + NAD+ + H2O <=> 2-Oxoglutarate + Ammonia + NADH + H+ (R00243, EC 1.4.1.2). Catalysed by glutamate dehydrogenase: HYI43_09330.
  Ammonia <=> Carbamoyl phosphate. ATP + Ammonia + HCO3- <=> ADP + Carbamoyl phosphate + H2O (R00150, EC 2.7.2.2). Catalysed by carbamate kinase: arcC (HYI43_01030).
  L-Arginine <=> L-Citrulline. L-Arginine + H2O <=> L-Citrulline + Ammonia (R00552, EC 3.5.3.6). Catalysed by arginine deiminase: arcA (HYI43_01655).
  L-Arginine <=> L-Citrulline. 2 L-Arginine + 3 Reduced flavodoxin + 4 Oxygen <=> 2 L-Citrulline + 2 Nitric oxide + 3 Oxidized flavodoxin + 4 H2O (R11711, EC 1.14.14.47). Catalysed by nitric-oxide synthase, bacterial: HYI43_04890.
  L-Glutamine => Ammonia. L-Glutamine + H2O <=> L-Glutamate + Ammonia (R00256, EC 3.5.1.2, 6.3.5.5). Catalysed by carbamoyl-phosphate synthase large subunit: carB; carbamoyl-phosphate synthase small subunit: carA; phosphoribosylformylglycinamidine synthase subunit PurQ / glutaminase: purQ (HYI43_08865).
  Urea => Ammonia + HCO3-. Urea + 2 H2O <=> HCO3- + 2 Ammonia (R13420, EC 3.5.1.5). Catalysed by urease subunit alpha: ureC (HYI43_01295); urease subunit beta: HYI43_01300; urease subunit gamma: HYI43_01305.

The pathway described above: Arginine biosynthesis - Staphylococcus taiwanensis
KEGG pathway stas00220
Class: Metabolism > Amino acid metabolism

[Modules complete in this genome]
  Arginine biosynthesis, ornithine => arginine (M00844)
